Organism: Calamus simplicifolius
Source: MapMan bin assignment (PLAZA 5.0)

Genes assigned to this bin (1):
- CALSI_Maker00014105

MapMan bin: Lipid metabolism > lipid degradation > phospholipase activities > phospholipase A1 activities > phospholipase A1 (PA-PLA1)
Identifier: 5.7.2.1.2
Parent bin: Lipid metabolism > lipid degradation > phospholipase activities > phospholipase A1 activities
